Pathway: Carbapenem biosynthesis - Flavobacterium sangjuense
KEGG pathway fsn00332
Organism: Flavobacterium sangjuense (Prokaryotes > Bacteria > Bacteroidota > Flavobacterium)
Projected from a reference pathway through KEGG orthologs, so not all of it need apply to this organism.
Class: Metabolism > Biosynthesis of other secondary metabolites

Carbapenems are broad-spectrum beta-lactam antibiotics, which are often considered as the antibiotics of last resort. A naturally occurring carbapenem, thienamycin, was first discovered in Streptomyces cattleya. This diagram shows how a simple carbapenem, carbapenem-3-carboxylate, is synthesized from malonyl-CoA and pyrroline-5-carboxylate. For structurally complex carbapenems, such as thienamycin, olivanic acid, epi-thienamycin and carbapenems of the OA-6129 group, uncertainty remains about the mechanism and timing for the inversion of the C-5 carbapenam bridgehead, the desaturation of the C-2/C-3 bond and the attachment of the C-2 and C-6 side chains.

Reactions
L-Glutamate => L-Glutamyl 5-phosphate. ATP + L-Glutamate <=> ADP + L-Glutamyl 5-phosphate (R00239, EC 2.7.2.11). Catalysed by glutamate 5-kinase: proB (GS03_02234).
L-Glutamyl 5-phosphate => L-Glutamate 5-semialdehyde. L-Glutamate 5-semialdehyde + Orthophosphate + NADP+ <=> L-Glutamyl 5-phosphate + NADPH + H+ (R03313, EC 1.2.1.41). Catalysed by glutamate-5-semialdehyde dehydrogenase: proA (GS03_02233).
